One subsystem of EMBL GEMs Trabulsiella odontotermitis TbO2 3, a genome-scale metabolic model of Trabulsiella odontotermitis TbO2 3: 277 reactions and 256 genes (part 2 of 2).
The model file names no subsystems; reactions are grouped by the subsystem or pathway that their identifiers have in BiGG, VMH, KEGG or MetaCyc, so a group may be only a fragment of its pathway.

149. Na+/myo-inositol symporter (periplasm)
   Myo-Inositol [periplasm] + Sodium [periplasm] -> Myo-Inositol [cytosol] + Sodium [cytosol]
   Genes: WP_054178086.1

150. Isethionate transport via ABC system (periplasm)
   ATP [cytosol] + H2O [cytosol] + Isethionic acid [periplasm] -> ADP [cytosol] + H+ [cytosol] + Isethionic acid [cytosol] + Phosphate [cytosol]
   Genes: (WP_054179118.1 and WP_054179120.1 and WP_054179121.1) or (WP_054179659.1 and WP_054179660.1 and WP_054179661.1) or (WP_054180524.1 and WP_054180525.1 and WP_054180526.1)

151. KDO(2)-lipid IV A transport via ABC system (periplasm)
   ATP [cytosol] + H2O [cytosol] + KDO(2)-lipid IV(A) [cytosol] -> ADP [cytosol] + H+ [cytosol] + Phosphate [cytosol] + KDO(2)-lipid IV(A) [periplasm]
   Genes: WP_054179137.1 or WP_054180454.1

152. L-alanyl-D-glutamate transport in via proton symport (periplasm)
   L-alanine-D-glutamate [periplasm] + H+ [periplasm] -> L-alanine-D-glutamate [cytosol] + H+ [cytosol]
   Genes: WP_054177553.1 or WP_054177949.1 or WP_054180890.1

153. L-alanyl-L-glutamate transport in via proton symport (periplasm)
   L-alanine-L-glutamate [periplasm] + H+ [periplasm] -> L-alanine-L-glutamate [cytosol] + H+ [cytosol]
   Genes: WP_054177553.1 or WP_054177949.1 or WP_054180890.1

154. L-leucine transport via ABC system (periplasm)
   ATP [cytosol] + H2O [cytosol] + L-Leucine [periplasm] -> ADP [cytosol] + H+ [cytosol] + L-Leucine [cytosol] + Phosphate [cytosol]
   Genes: (WP_038160674.1 and WP_054179076.1 and WP_054179077.1 and WP_054179078.1) or (WP_038158878.1 and WP_054177915.1 and WP_054177916.1 and WP_054177917.1 and WP_054177918.1) or (WP_038158878.1 and WP_054177915.1 and WP_054177916.1 and WP_054177917.1 and WP_054177920.1)

155. L-leucine reversible transport via proton symport (periplasm)
   H+ [periplasm] + L-Leucine [periplasm] <-> H+ [cytosol] + L-Leucine [cytosol]
   Genes: WP_054180499.1

156. Lipoate transport via proton symport (periplasm)
   H+ [periplasm] + Lipoate [periplasm] -> H+ [cytosol] + Lipoate [cytosol]

157. L-lactate reversible transport via proton symport (periplasm)
   H+ [periplasm] + L-Lactate [periplasm] <-> H+ [cytosol] + L-Lactate [cytosol]
   Genes: WP_054178014.1 or WP_054179842.1

158. L-Lyxose transport via proton symport (periplasm)
   H+ [periplasm] + L-Lyxose [periplasm] -> H+ [cytosol] + L-Lyxose [cytosol]
   Genes: WP_054180931.1

159. D-Malate transport via proton symport (2 H) (periplasm)
   2 H+ [periplasm] + D-Malate [periplasm] -> 2 H+ [cytosol] + D-Malate [cytosol]
   Genes: WP_054177961.1

160. Malate transport via proton symport (2 H) (periplasm)
   2 H+ [periplasm] + L-Malate [periplasm] -> 2 H+ [cytosol] + L-Malate [cytosol]
   Genes: WP_054177961.1

161. Malate transport via proton symport (3 H) (periplasm)
   3 H+ [periplasm] + L-Malate [periplasm] -> 3 H+ [cytosol] + L-Malate [cytosol]
   Genes: WP_054179093.1 or WP_054179691.1

162. Maltose transport via ABC system (periplasm), EC 3.6.3.19
   ATP [cytosol] + H2O [cytosol] + Maltose [periplasm] -> ADP [cytosol] + H+ [cytosol] + Maltose [cytosol] + Phosphate [cytosol]
   Genes: WP_038158406.1 and WP_054179779.1 and WP_054179780.1 and WP_054179781.1

163. Maltohexaose transport via ABC system (periplasm)
   ATP [cytosol] + H2O [cytosol] + Maltohexaose [periplasm] -> ADP [cytosol] + H+ [cytosol] + Maltohexaose [cytosol] + Phosphate [cytosol]
   Genes: WP_038158406.1 and WP_054179779.1 and WP_054179780.1 and WP_054179781.1

164. Maltopentaose transport via ABC system (periplasm)
   ATP [cytosol] + H2O [cytosol] + Maltopentaose [periplasm] -> ADP [cytosol] + H+ [cytosol] + Maltopentaose [cytosol] + Phosphate [cytosol]
   Genes: WP_038158406.1 and WP_054179779.1 and WP_054179780.1 and WP_054179781.1

165. Maltotriose transport via ABC system (periplasm), EC 3.6.3
   ATP [cytosol] + H2O [cytosol] + Maltotriose [periplasm] -> ADP [cytosol] + H+ [cytosol] + Maltotriose [cytosol] + Phosphate [cytosol]
   Genes: WP_038158406.1 and WP_054179779.1 and WP_054179780.1 and WP_054179781.1

166. Maltotetraose transport via ABC system (periplasm), EC 3.6.3
   ATP [cytosol] + H2O [cytosol] + Maltotetraose [periplasm] -> ADP [cytosol] + H+ [cytosol] + Maltotetraose [cytosol] + Phosphate [cytosol]
   Genes: WP_038158406.1 and WP_054179779.1 and WP_054179780.1 and WP_054179781.1

167. 2-O-alpha-mannosyl-D-glycerate transport via PEP:Pyr PTS (periplasm)
   Phosphoenolpyruvate [cytosol] + 2(alpha-D-Mannosyl)-D-glycerate [periplasm] -> 2(alpha-D-Mannosyl-6-phosphate)-D-glycerate [cytosol] + Pyruvate [cytosol]
   Genes: WP_038156906.1 and WP_054179026.1 and WP_054179476.1

168. D-mannose transport via PEP:Pyr PTS (periplasm)
   Phosphoenolpyruvate [cytosol] + D-Mannose [periplasm] -> D-Mannose 6-phosphate [cytosol] + Pyruvate [cytosol]
   Genes: (WP_038153561.1 and WP_038156906.1 and WP_038162670.1 and WP_054180615.1) or (WP_038153561.1 and WP_038156906.1 and WP_054179476.1 and WP_054180614.1 and WP_054180615.1)

169. Methanol reversible transport via diffusion (periplasm)
   Methanol [periplasm] <-> Methanol [cytosol]
   Genes: none (spontaneous)

170. L-methionine transport via ABC system (periplasm)
   ATP [cytosol] + H2O [cytosol] + L-Methionine [periplasm] -> ADP [cytosol] + H+ [cytosol] + L-Methionine [cytosol] + Phosphate [cytosol]
   Genes: (WP_054178445.1 and WP_072171040.1) or (WP_054178444.1 and WP_054178445.1 and WP_054178446.1) or (WP_038160674.1 and WP_054179076.1 and WP_054179077.1 and WP_054179078.1)

171. L-methionine R-oxide transport via ABC system (periplasm)
   ATP [cytosol] + H2O [cytosol] + L-methionine-R-sulfoxide [periplasm] -> ADP [cytosol] + H+ [cytosol] + L-methionine-R-sulfoxide [cytosol] + Phosphate [cytosol]

172. Mannitol transport via PEP:Pyr PTS (periplasm)
   Phosphoenolpyruvate [cytosol] + D-Mannitol [periplasm] -> D-Mannitol 1-phosphate [cytosol] + Pyruvate [cytosol]
   Genes: (WP_038156906.1 and WP_054179605.1) or (WP_038156906.1 and WP_054178010.1 and WP_054179476.1)

173. Manganese (Mn+2) transport in via proton symport (periplasm)
   H+ [periplasm] + Mn2+ [periplasm] -> H+ [cytosol] + Mn2+ [cytosol]
   Genes: WP_054179489.1

174. Methanesulfonate transport via ABC system (periplasm)
   ATP [cytosol] + H2O [cytosol] + Methanesulfonate [periplasm] -> ADP [cytosol] + H+ [cytosol] + Methanesulfonate [cytosol] + Phosphate [cytosol]
   Genes: (WP_054179118.1 and WP_054179120.1 and WP_054179121.1) or (WP_054179659.1 and WP_054179660.1 and WP_054179661.1)

175. Nicotinic acid transport via proton symport  periplasm
   H+ [periplasm] + Nicotinate [periplasm] -> H+ [cytosol] + Nicotinate [cytosol]

176. NMN permease (periplasm)
   NMN [periplasm] -> NMN [cytosol]
   Genes: WP_054179944.1 or WP_054180982.1

177. Oxaloacetate transport via proton symport 2 H  periplasm
   2 H+ [periplasm] + Oxaloacetate [periplasm] -> 2 H+ [cytosol] + Oxaloacetate [cytosol]
   Genes: WP_054177961.1 or WP_054180004.1

178. Orotate transport via proton symport (2 H) (periplasm)
   2 H+ [periplasm] + Orotate [periplasm] -> 2 H+ [cytosol] + Orotate [cytosol]
   Genes: WP_054177961.1

179. Phosphatidate transport via ABC system (n-C12:0, periplasm)
   ATP [cytosol] + H2O [cytosol] + 1,2-didodecanoyl-sn-glycerol 3-phosphate [cytosol] -> ADP [cytosol] + H+ [cytosol] + Phosphate [cytosol] + 1,2-didodecanoyl-sn-glycerol 3-phosphate [periplasm]
   Genes: WP_054179137.1 or WP_054180454.1

180. Phosphatidate transport via ABC system (n-C14:0, periplasm)
   ATP [cytosol] + H2O [cytosol] + 1,2-ditetradecanoyl-sn-glycerol 3-phosphate [cytosol] -> ADP [cytosol] + H+ [cytosol] + Phosphate [cytosol] + 1,2-ditetradecanoyl-sn-glycerol 3-phosphate [periplasm]
   Genes: WP_054179137.1 or WP_054180454.1

181. Phosphatidate transport via ABC system (n-C14:1, periplasm)
   ATP [cytosol] + H2O [cytosol] + 1,2-ditetradec-7-enoyl-sn-glycerol 3-phosphate [cytosol] -> ADP [cytosol] + H+ [cytosol] + Phosphate [cytosol] + 1,2-ditetradec-7-enoyl-sn-glycerol 3-phosphate [periplasm]
   Genes: WP_054179137.1 or WP_054180454.1

182. Phosphatidate transport via ABC system (n-C16:0, periplasm)
   ATP [cytosol] + H2O [cytosol] + 1,2-dihexadecanoyl-sn-glycerol 3-phosphate [cytosol] -> ADP [cytosol] + H+ [cytosol] + Phosphate [cytosol] + 1,2-dihexadecanoyl-sn-glycerol 3-phosphate [periplasm]
   Genes: WP_054179137.1 or WP_054180454.1

183. Phosphatidate transport via ABC system (n-C16:1, periplasm)
   ATP [cytosol] + H2O [cytosol] + 1,2-dihexadec-9-enoyl-sn-glycerol 3-phosphate [cytosol] -> ADP [cytosol] + H+ [cytosol] + Phosphate [cytosol] + 1,2-dihexadec-9-enoyl-sn-glycerol 3-phosphate [periplasm]
   Genes: WP_054179137.1 or WP_054180454.1

184. Phosphatidate transport via ABC system (n-C18:0, periplasm)
   ATP [cytosol] + H2O [cytosol] + 1,2-dioctadecanoyl-sn-glycerol 3-phosphate [cytosol] -> ADP [cytosol] + H+ [cytosol] + Phosphate [cytosol] + 1,2-dioctadecanoyl-sn-glycerol 3-phosphate [periplasm]
   Genes: WP_054179137.1 or WP_054180454.1

185. Phosphatidate transport via ABC system (n-C18:1, periplasm)
   ATP [cytosol] + H2O [cytosol] + 1,2-dioctadec-11-enoyl-sn-glycerol 3-phosphate [cytosol] -> ADP [cytosol] + H+ [cytosol] + Phosphate [cytosol] + 1,2-dioctadec-11-enoyl-sn-glycerol 3-phosphate [periplasm]
   Genes: WP_054179137.1 or WP_054180454.1

186. Phenylacetic acid transport via sodium symport MSF
   Sodium [periplasm] + Phenylacetic acid [periplasm] <-> Sodium [cytosol] + Phenylacetic acid [cytosol]

187. Phosphatidylethanolamine transport via ABC system (n-C12:0, periplasm)
   ATP [cytosol] + H2O [cytosol] + Phosphatidylethanolamine (didodecanoyl, n-C12:0) [cytosol] -> ADP [cytosol] + H+ [cytosol] + Phosphate [cytosol] + Phosphatidylethanolamine (didodecanoyl, n-C12:0) [periplasm]
   Genes: WP_054179137.1 or WP_054180454.1

188. Phosphatidylethanolamine transport via ABC system (n-C14:0, periplasm)
   ATP [cytosol] + H2O [cytosol] + Phosphatidylethanolamine (ditetradecanoyl, n-C14:0) [cytosol] -> ADP [cytosol] + H+ [cytosol] + Phosphate [cytosol] + Phosphatidylethanolamine (ditetradecanoyl, n-C14:0) [periplasm]
   Genes: WP_054179137.1 or WP_054180454.1

189. Phosphatidylethanolamine transport via ABC system (n-C14:1, periplasm)
   ATP [cytosol] + H2O [cytosol] + Phosphatidylethanolamine (ditetradec-7-enoyl, n-C14:1) [cytosol] -> ADP [cytosol] + H+ [cytosol] + Phosphate [cytosol] + Phosphatidylethanolamine (ditetradec-7-enoyl, n-C14:1) [periplasm]
   Genes: WP_054179137.1 or WP_054180454.1

190. Phosphatidylethanolamine transport via ABC system (n-C16:0, periplasm)
   ATP [cytosol] + H2O [cytosol] + Phosphatidylethanolamine (dihexadecanoyl, n-C16:0) [cytosol] -> ADP [cytosol] + H+ [cytosol] + Phosphate [cytosol] + Phosphatidylethanolamine (dihexadecanoyl, n-C16:0) [periplasm]
   Genes: WP_054179137.1 or WP_054180454.1

191. Phosphatidylethanolamine transport via ABC system (n-C16:1, periplasm)
   ATP [cytosol] + H2O [cytosol] + Phosphatidylethanolamine (dihexadec-9enoyl, n-C16:1) [cytosol] -> ADP [cytosol] + H+ [cytosol] + Phosphate [cytosol] + Phosphatidylethanolamine (dihexadec-9enoyl, n-C16:1) [periplasm]
   Genes: WP_054179137.1 or WP_054180454.1

192. Phosphatidylethanolamine transport via ABC system (n-C18:0, periplasm)
   ATP [cytosol] + H2O [cytosol] + Phosphatidylethanolamine (dioctadecanoyl, n-C18:0) [cytosol] -> ADP [cytosol] + H+ [cytosol] + Phosphate [cytosol] + Phosphatidylethanolamine (dioctadecanoyl, n-C18:0) [periplasm]
   Genes: WP_054179137.1 or WP_054180454.1

193. Phosphatidylethanolamine transport via ABC system (n-C18:1, periplasm)
   ATP [cytosol] + H2O [cytosol] + Phosphatidylethanolamine (dioctadec-11-enoyl, n-C18:1) [cytosol] -> ADP [cytosol] + H+ [cytosol] + Phosphate [cytosol] + Phosphatidylethanolamine (dioctadec-11-enoyl, n-C18:1) [periplasm]
   Genes: WP_054179137.1 or WP_054180454.1

194. Phosphatidylglycerol transport via ABC system (n-C12:0, periplasm)
   ATP [cytosol] + H2O [cytosol] + Phosphatidylglycerol (didodecanoyl, n-C12:0) [cytosol] -> ADP [cytosol] + H+ [cytosol] + Phosphate [cytosol] + Phosphatidylglycerol (didodecanoyl, n-C12:0) [periplasm]
   Genes: WP_054179137.1 or WP_054180454.1

195. Phosphatidylglycerol transport via ABC system (n-C14:0, periplasm)
   ATP [cytosol] + H2O [cytosol] + Phosphatidylglycerol (ditetradecanoyl, n-C14:0) [cytosol] -> ADP [cytosol] + H+ [cytosol] + Phosphate [cytosol] + Phosphatidylglycerol (ditetradecanoyl, n-C14:0) [periplasm]
   Genes: WP_054179137.1 or WP_054180454.1

196. Phosphatidylglycerol transport via ABC system (n-C14:1, periplasm)
   ATP [cytosol] + H2O [cytosol] + Phosphatidylglycerol (ditetradec-7-enoyl, n-C14:1) [cytosol] -> ADP [cytosol] + H+ [cytosol] + Phosphate [cytosol] + Phosphatidylglycerol (ditetradec-7-enoyl, n-C14:1) [periplasm]
   Genes: WP_054179137.1 or WP_054180454.1

197. Phosphatidylglycerol transport via ABC system (n-C16:0, periplasm)
   ATP [cytosol] + H2O [cytosol] + Phosphatidylglycerol (dihexadecanoyl, n-C16:0) [cytosol] -> ADP [cytosol] + H+ [cytosol] + Phosphate [cytosol] + Phosphatidylglycerol (dihexadecanoyl, n-C16:0) [periplasm]
   Genes: WP_054179137.1 or WP_054180454.1

198. Phosphatidylglycerol transport via ABC system (n-C16:1, periplasm)
   ATP [cytosol] + H2O [cytosol] + Phosphatidylglycerol (dihexadec-9-enoyl, n-C16:1) [cytosol] -> ADP [cytosol] + H+ [cytosol] + Phosphate [cytosol] + Phosphatidylglycerol (dihexadec-9-enoyl, n-C16:1) [periplasm]
   Genes: WP_054179137.1 or WP_054180454.1

199. Phosphatidylglycerol transport via ABC system (n-C18:0, periplasm)
   ATP [cytosol] + H2O [cytosol] + Phosphatidylglycerol (dioctadecanoyl, n-C18:0) [cytosol] -> ADP [cytosol] + H+ [cytosol] + Phosphate [cytosol] + Phosphatidylglycerol (dioctadecanoyl, n-C18:0) [periplasm]
   Genes: WP_054179137.1 or WP_054180454.1

200. Phosphatidylglycerol transport via ABC system (n-C18:1, periplasm)
   ATP [cytosol] + H2O [cytosol] + Phosphatidylglycerol (dioctadec-11-enoyl, n-C18:1) [cytosol] -> ADP [cytosol] + H+ [cytosol] + Phosphate [cytosol] + Phosphatidylglycerol (dioctadec-11-enoyl, n-C18:1) [periplasm]
   Genes: WP_054179137.1 or WP_054180454.1

201. Phosphatidylglycerophosphate transport via ABC system (n-C12:0, periplasm)
   ATP [cytosol] + H2O [cytosol] + Phosphatidylglycerophosphate (didodecanoyl, n-C12:0) [cytosol] -> ADP [cytosol] + H+ [cytosol] + Phosphate [cytosol] + Phosphatidylglycerophosphate (didodecanoyl, n-C12:0) [periplasm]
   Genes: WP_054179137.1 or WP_054180454.1

202. Phosphatidylglycerophosphate transport via ABC system (n-C14:0, periplasm)
   ATP [cytosol] + H2O [cytosol] + Phosphatidylglycerophosphate (ditetradecanoyl, n-C14:0) [cytosol] -> ADP [cytosol] + H+ [cytosol] + Phosphate [cytosol] + Phosphatidylglycerophosphate (ditetradecanoyl, n-C14:0) [periplasm]
   Genes: WP_054179137.1 or WP_054180454.1

203. Phosphatidylglycerophosphate transport via ABC system (n-C14:1, periplasm)
   ATP [cytosol] + H2O [cytosol] + Phosphatidylglycerophosphate (ditetradec-7-enoyl, n-C14:1) [cytosol] -> ADP [cytosol] + H+ [cytosol] + Phosphate [cytosol] + Phosphatidylglycerophosphate (ditetradec-7-enoyl, n-C14:1) [periplasm]
   Genes: WP_054179137.1 or WP_054180454.1

204. Phosphatidylglycerophosphate transport via ABC system (n-C16:0, periplasm)
   ATP [cytosol] + H2O [cytosol] + Phosphatidylglycerophosphate (dihexadecanoyl, n-C16:0) [cytosol] -> ADP [cytosol] + H+ [cytosol] + Phosphate [cytosol] + Phosphatidylglycerophosphate (dihexadecanoyl, n-C16:0) [periplasm]
   Genes: WP_054179137.1 or WP_054180454.1

205. Phosphatidylglycerophosphate transport via ABC system (n-C16:1, periplasm)
   ATP [cytosol] + H2O [cytosol] + Phosphatidylglycerophosphate (dihexadec-9-enoyl, n-C16:1) [cytosol] -> ADP [cytosol] + H+ [cytosol] + Phosphate [cytosol] + Phosphatidylglycerophosphate (dihexadec-9-enoyl, n-C16:1) [periplasm]
   Genes: WP_054179137.1 or WP_054180454.1

206. Phosphatidylglycerophosphate transport via ABC system (n-C18:0, periplasm)
   ATP [cytosol] + H2O [cytosol] + Phosphatidylglycerophosphate (dioctadecanoyl, n-C18:0) [cytosol] -> ADP [cytosol] + H+ [cytosol] + Phosphate [cytosol] + Phosphatidylglycerophosphate (dioctadecanoyl, n-C18:0) [periplasm]
   Genes: WP_054179137.1 or WP_054180454.1

207. Phosphatidylglycerophosphate transport via ABC system (n-C18:1, periplasm)
   ATP [cytosol] + H2O [cytosol] + Phosphatidylglycerophosphate (dioctadec-11-enoyl, n-C18:1) [cytosol] -> ADP [cytosol] + H+ [cytosol] + Phosphate [cytosol] + Phosphatidylglycerophosphate (dioctadec-11-enoyl, n-C18:1) [periplasm]
   Genes: WP_054179137.1 or WP_054180454.1

208. L-phenylalanine reversible transport via proton symport (periplasm)
   H+ [periplasm] + L-Phenylalanine [periplasm] <-> H+ [cytosol] + L-Phenylalanine [cytosol]
   Genes: WP_054177932.1 or WP_054178458.1 or WP_054179816.1 or WP_054180105.1

209. Pantothenate sodium symporter (periplasm)
   Sodium [periplasm] + (R)-Pantothenate [periplasm] -> Sodium [cytosol] + (R)-Pantothenate [cytosol]
   Genes: WP_054179071.1

210. Propanal transport via channel (periplasm)
   Propanal [cytosol] <-> Propanal [periplasm]

211. Na+/Propionate symporter (periplasm)
   Sodium [periplasm] + Propionate (n-C3:0) [periplasm] -> Sodium [cytosol] + Propionate (n-C3:0) [cytosol]
   Genes: WP_054178735.1

212. 3-phenylpropionate transport via proton symport, reversible (periplasm)
   H+ [periplasm] + Phenylpropanoate [periplasm] <-> H+ [cytosol] + Phenylpropanoate [cytosol]
   Genes: WP_054179407.1

213. L-proline transport via ABC system (periplasm)
   ATP [cytosol] + H2O [cytosol] + L-Proline [periplasm] -> ADP [cytosol] + H+ [cytosol] + Phosphate [cytosol] + L-Proline [cytosol]
   Genes: (WP_054177687.1 and WP_054177688.1 and WP_054177689.1) or (WP_038160674.1 and WP_054179076.1 and WP_054179077.1 and WP_054179078.1)

214. L-proline reversible transport via proton symport (periplasm)
   H+ [periplasm] + L-Proline [periplasm] <-> H+ [cytosol] + L-Proline [cytosol]
   Genes: WP_054178304.1 or WP_054179729.1 or WP_054179965.1

215. L-Prolinylglycine (Pro-Gly) transport via ABC system (periplasm)
   ATP [cytosol] + H2O [cytosol] + L-Prolinylglycine [periplasm] -> ADP [cytosol] + H+ [cytosol] + Phosphate [cytosol] + L-Prolinylglycine [cytosol]
   Genes: (WP_054177970.1 and WP_054177971.1 and WP_054177972.1 and WP_054177973.1 and WP_054177974.1) or (WP_054177970.1 and WP_054177971.1 and WP_054177972.1 and WP_054177974.1 and WP_054179231.1)

216. Na+/Proline-L symporter (periplasm)
   Sodium [periplasm] + L-Proline [periplasm] -> Sodium [cytosol] + L-Proline [cytosol]
   Genes: WP_054178735.1

217. Putrescine transport via ABC system (periplasm), EC 3.6.3.31
   ATP [cytosol] + H2O [cytosol] + Putrescine [periplasm] -> ADP [cytosol] + H+ [cytosol] + Phosphate [cytosol] + Putrescine [cytosol]
   Genes: WP_054180338.1 or (WP_054178650.1 and WP_054178651.1 and WP_054178652.1 and WP_072170946.1) or (WP_054180083.1 and WP_054180084.1 and WP_054180085.1 and WP_054180086.1) or (WP_054180083.1 and WP_054180085.1 and WP_054180086.1 and WP_054180338.1) or (WP_054180234.1 and WP_054180235.1 and WP_054180236.1 and WP_072171030.1)

218. Putrescine/ornithine antiporter (periplasm)
   Ornithine [cytosol] + Putrescine [periplasm] <-> Putrescine [cytosol] + Ornithine [periplasm]
   Genes: WP_054179911.1

219. Arginine/ornithine antiporter (periplasm)
   Ornithine [cytosol] + L-Arginine [periplasm] <-> L-Arginine [cytosol] + Ornithine [periplasm]
   Genes: WP_054178155.1 or WP_054180181.1

220. L-arginine transport out via proton antiport (cytoplasm to periplasm)
   L-Arginine [cytosol] + H+ [periplasm] -> H+ [cytosol] + L-Arginine [periplasm]
   Genes: WP_054177476.1

221. L-arginine transport via ABC system (periplasm), EC 3.6.3.21
   ATP [cytosol] + H2O [cytosol] + L-Arginine [periplasm] -> ADP [cytosol] + L-Arginine [cytosol] + H+ [cytosol] + Phosphate [cytosol]
   Genes: (WP_038154178.1 and WP_054179305.1 and WP_054179306.1 and WP_054179307.1) or (WP_038160674.1 and WP_054179076.1 and WP_054179077.1 and WP_054179078.1) or (WP_054179305.1 and WP_054179306.1 and WP_054179307.1 and WP_054179309.1) or (WP_054179172.1 and WP_054179173.1 and WP_054179174.1 and WP_054179175.1 and WP_054179176.1)

222. Ornithine transport via ABC system (periplasm), EC 3.6.3.21
   ATP [cytosol] + H2O [cytosol] + Ornithine [periplasm] -> ADP [cytosol] + H+ [cytosol] + Ornithine [cytosol] + Phosphate [cytosol]
   Genes: (WP_038154178.1 and WP_054179305.1 and WP_054179306.1 and WP_054179307.1) or (WP_054179305.1 and WP_054179306.1 and WP_054179307.1 and WP_054179309.1)

223. Putrescine transport in via proton symport
   H+ [periplasm] + Putrescine [periplasm] -> H+ [cytosol] + Putrescine [cytosol]
   Genes: WP_054179911.1 or WP_054180326.1

224. D-ribose transport via ABC system (periplasm), EC 3.6.3.17
   ATP [cytosol] + H2O [cytosol] + D-Ribose [periplasm] -> ADP [cytosol] + H+ [cytosol] + Phosphate [cytosol] + D-Ribose [cytosol]
   Genes: WP_054179066.1 or (WP_038161362.1 and WP_054178125.1 and WP_054178126.1 and WP_054178127.1) or (WP_054179618.1 and WP_054179619.1 and WP_054179620.1 and WP_054179621.1)

225. L-rhamnose transport via proton symport (periplasm)
   H+ [periplasm] + L-Rhamnose [periplasm] -> H+ [cytosol] + L-Rhamnose [cytosol]
   Genes: WP_054180931.1

226. Salmochelin S4 transport via ABC system periplasm
   ATP [cytosol] + H2O [cytosol] + Salmochelin-S4 [cytosol] -> ADP [cytosol] + H+ [cytosol] + Phosphate [cytosol] + Salmochelin-S4 [periplasm]
   Genes: WP_054181200.1

227. D-sorbitol transport via PEP:Pyr PTS (periplasm)
   Phosphoenolpyruvate [cytosol] + D-Sorbitol [periplasm] -> Pyruvate [cytosol] + D-Sorbitol 6-phosphate [cytosol]
   Genes: WP_038156906.1 and WP_054177670.1 and WP_054177671.1 and WP_054177672.1 and WP_054179476.1

228. L-serine reversible transport via proton symport (periplasm)
   H+ [periplasm] + L-Serine [periplasm] <-> H+ [cytosol] + L-Serine [cytosol]
   Genes: WP_054177566.1 or WP_054177604.1 or WP_054178197.1

229. L-serine via sodium symport (periplasm)
   Sodium [periplasm] + L-Serine [periplasm] -> Sodium [cytosol] + L-Serine [cytosol]
   Genes: WP_054178219.1

230. Shikimate transport in via proton symport (periplasm)
   H+ [periplasm] + Shikimate [periplasm] -> H+ [cytosol] + Shikimate [cytosol]
   Genes: WP_054177542.1

231. Sulfoacetate transport via ABC system (periplasm)
   ATP [cytosol] + H2O [cytosol] + Sulfoacetate [periplasm] -> ADP [cytosol] + H+ [cytosol] + Phosphate [cytosol] + Sulfoacetate [cytosol]
   Genes: WP_054179118.1 and WP_054179120.1 and WP_054179121.1

232. D Tagatose transport via PEPPyr PTS periplasm
   Phosphoenolpyruvate [cytosol] + D-Tagatose [periplasm] -> Pyruvate [cytosol] + D-Tagatose-1-phosphate [cytosol]

233. D-tartrate transport via proton symport (3 H) (periplasm)
   3 H+ [periplasm] + D-tartrate [periplasm] -> 3 H+ [cytosol] + D-tartrate [cytosol]
   Genes: WP_054179093.1

234. Taurine transport via ABC system (periplasm), EC 3.6.3.36
   ATP [cytosol] + H2O [cytosol] + Taurine [periplasm] -> ADP [cytosol] + H+ [cytosol] + Phosphate [cytosol] + Taurine [cytosol]
   Genes: (WP_054179659.1 and WP_054179660.1 and WP_054179661.1) or (WP_054180524.1 and WP_054180525.1 and WP_054180526.1)

235. Thiamine transport via ABC system (periplasm)
   ATP [cytosol] + H2O [cytosol] + Thiamin [periplasm] -> ADP [cytosol] + H+ [cytosol] + Phosphate [cytosol] + Thiamin [cytosol]
   Genes: WP_038155672.1 and WP_054178343.1 and WP_054178344.1

236. Thymidine transport in via proton symport (periplasm)
   H+ [periplasm] + Thymidine [periplasm] <-> H+ [cytosol] + Thymidine [cytosol]
   Genes: WP_054179488.1

237. Trehalose transport via PEP:Pyr PTS (periplasm), EC 2.7.1.69
   Phosphoenolpyruvate [cytosol] + Trehalose [periplasm] -> Pyruvate [cytosol] + Alpha,alpha'-Trehalose 6-phosphate [cytosol]
   Genes: WP_000522253.1 and WP_038156906.1 and WP_054178147.1 and WP_054179476.1

238. L-tryptophan reversible transport via proton symport (periplasm)
   H+ [periplasm] + L-Tryptophan [periplasm] <-> H+ [cytosol] + L-Tryptophan [cytosol]
   Genes: WP_054178458.1 or WP_054178995.1 or WP_054180105.1

239. L-tyrosine reversible transport via proton symport (periplasm)
   H+ [periplasm] + L-Tyrosine [periplasm] <-> H+ [cytosol] + L-Tyrosine [cytosol]
   Genes: WP_054177932.1 or WP_054178458.1 or WP_054179816.1 or WP_054180105.1 or WP_054180697.1

240. UHBZ1t LPAREN pp RPAREN
   H+ [periplasm] + 4-Hydroxybenzoate [periplasm] <-> 4-Hydroxybenzoate [cytosol] + H+ [cytosol]
   Genes: WP_054178840.1

241. Uracil transport in via proton symport (periplasm)
   H+ [periplasm] + Uracil [periplasm] -> H+ [cytosol] + Uracil [cytosol]
   Genes: WP_054179439.1

242. Urea transport via facilitate diffusion (periplasm)
   Urea [periplasm] <-> Urea [cytosol]
   Genes: WP_038160310.1

243. Uridine transport in via proton symport (periplasm)
   H+ [periplasm] + Uridine [periplasm] <-> H+ [cytosol] + Uridine [cytosol]
   Genes: WP_054179488.1

244. L-valine transport via ABC system (periplasm)
   ATP [cytosol] + H2O [cytosol] + L-Valine [periplasm] -> ADP [cytosol] + H+ [cytosol] + Phosphate [cytosol] + L-Valine [cytosol]
   Genes: (WP_038160674.1 and WP_054179076.1 and WP_054179077.1 and WP_054179078.1) or (WP_038158878.1 and WP_054177915.1 and WP_054177916.1 and WP_054177917.1 and WP_054177920.1)

245. L-valine reversible transport via proton symport (periplasm)
   H+ [periplasm] + L-Valine [periplasm] <-> H+ [cytosol] + L-Valine [cytosol]
   Genes: WP_054180499.1 or (WP_054177684.1 and WP_054177685.1)

246. Xanthine transport in via proton symport (periplasm)
   H+ [periplasm] + Xanthine [periplasm] -> H+ [cytosol] + Xanthine [cytosol]
   Genes: WP_054178932.1 or WP_054181041.1

247. D-xylose transport via ABC system (periplasm)
   ATP [cytosol] + H2O [cytosol] + D-Xylose [periplasm] -> ADP [cytosol] + H+ [cytosol] + Phosphate [cytosol] + D-Xylose [cytosol]
   Genes: (WP_054177991.1 and WP_054177992.1 and WP_054177993.1) or (WP_054177991.1 and WP_054177993.1 and WP_054179835.1)

248. D-xylose transport in via proton symport (periplasm)
   H+ [periplasm] + D-Xylose [periplasm] -> H+ [cytosol] + D-Xylose [cytosol]
   Genes: WP_054177999.1 or WP_054179405.1

249. L-arabinose transport via ABC system (periplasm), EC 3.6.3.17
   ATP [cytosol] + H2O [cytosol] + L-Arabinose [periplasm] -> ADP [cytosol] + L-Arabinose [cytosol] + H+ [cytosol] + Phosphate [cytosol]
   Genes: (WP_054179066.1 and WP_054180687.1 and WP_054180689.1) or (WP_054180687.1 and WP_054180688.1 and WP_054180689.1)

250. L-arabinose transport via proton antiport (periplasm)
   L-Arabinose [cytosol] + H+ [periplasm] -> H+ [cytosol] + L-Arabinose [periplasm]
   Genes: WP_054180135.1

251. Lysine/Cadaverine antiporter (periplasm)
   1,5-Diaminopentane [cytosol] + H+ [periplasm] + L-Lysine [periplasm] -> H+ [cytosol] + L-Lysine [cytosol] + 1,5-Diaminopentane [periplasm]
   Genes: WP_054177551.1 or WP_054179688.1

252. L-lysine transport out via proton antiport (cytoplasm to periplasm)
   L-Lysine [cytosol] + H+ [periplasm] -> H+ [cytosol] + L-Lysine [periplasm]
   Genes: WP_054177476.1

253. L-lysine transport via ABC system (periplasm), EC 3.6.3.21
   ATP [cytosol] + H2O [cytosol] + L-Lysine [periplasm] -> ADP [cytosol] + H+ [cytosol] + L-Lysine [cytosol] + Phosphate [cytosol]
   Genes: (WP_038154178.1 and WP_054179305.1 and WP_054179306.1 and WP_054179307.1) or (WP_054179305.1 and WP_054179306.1 and WP_054179307.1 and WP_054179309.1)

254. L-lysine transport in via proton symport (periplasm)
   H+ [periplasm] + L-Lysine [periplasm] -> H+ [cytosol] + L-Lysine [cytosol]
   Genes: WP_054179352.1

255. L-cysteine export via ABC system (cytoplasm to periplasm), EC 3.6.3.21
   ATP [cytosol] + L-Cysteine [cytosol] + H2O [cytosol] -> ADP [cytosol] + H+ [cytosol] + Phosphate [cytosol] + L-Cysteine [periplasm]
   Genes: WP_054179153.1 and WP_054179154.1

256. L-cysteine uptake via ABC system (periplasm), EC 3.6.3.21
   ATP [cytosol] + H2O [cytosol] + L-Cysteine [periplasm] -> ADP [cytosol] + L-Cysteine [cytosol] + H+ [cytosol] + Phosphate [cytosol]
   Genes: WP_038153298.1 and WP_054180705.1 and WP_054180706.1

257. L-cysteine export via facilitated transport
   L-Cysteine [cytosol] -> L-Cysteine [periplasm]
   Genes: WP_054180140.1

258. D-arabinose transport via ABC system (periplasm)
   ATP [cytosol] + H2O [cytosol] + D Arabinose [periplasm] -> ADP [cytosol] + H+ [cytosol] + Phosphate [cytosol] + D Arabinose [cytosol]
   Genes: (WP_054177884.1 and WP_054180687.1 and WP_054180689.1) or (WP_054180687.1 and WP_054180688.1 and WP_054180689.1)

259. D-arabinose transport via proton antiport (periplasm)
   H+ [periplasm] + D Arabinose [cytosol] -> H+ [cytosol] + D Arabinose [periplasm]
   Genes: WP_054178353.1 or WP_054180135.1

260. D-arabinose transport via proton symport (periplasm)
   H+ [periplasm] + D Arabinose [periplasm] -> H+ [cytosol] + D Arabinose [cytosol]
   Genes: WP_054178163.1

261. Formate transport via proton symport (uptake only, periplasm)
   Formate [periplasm] + H+ [periplasm] -> Formate [cytosol] + H+ [cytosol]
   Genes: WP_081005618.1

262. Formate transport via diffusion (cytoplasm to periplasm)
   Formate [cytosol] -> Formate [periplasm]
   Genes: WP_081005618.1

263. Oxalate:Formate antiporter (periplasm)
   Formate [cytosol] + Oxalate [periplasm] <-> Oxalate [cytosol] + Formate [periplasm]
   Genes: WP_054177976.1

264. Glutathione export via ABC system (cytoplasm to periplasm)
   ATP [cytosol] + Reduced glutathione [cytosol] + H2O [cytosol] -> ADP [cytosol] + H+ [cytosol] + Phosphate [cytosol] + Reduced glutathione [periplasm]
   Genes: WP_054180453.1 or (WP_054179153.1 and WP_054179154.1)

265. Reduced glutathione via ABC system (periplasm)
   ATP [cytosol] + H2O [cytosol] + Reduced glutathione [periplasm] -> ADP [cytosol] + Reduced glutathione [cytosol] + H+ [cytosol] + Phosphate [cytosol]
   Genes: WP_054180210.1 and WP_054180211.1 and WP_054180212.1 and WP_054180213.1

266. Indole transport via proton symport, irreversible (periplasm)
   H+ [cytosol] + Indole [cytosol] -> H+ [periplasm] + Indole [periplasm]
   Genes: WP_054177504.1 or WP_054180429.1 or (WP_054179074.1 and WP_054179075.1) or (WP_054179075.1 and WP_054180256.1) or (WP_054177503.1 and WP_054178867.1 and WP_054180256.1) or (WP_054178867.1 and WP_054179075.1 and WP_054180256.1)

267. Indole transport via proton symport, reversible (periplasm)
   H+ [periplasm] + Indole [periplasm] <-> H+ [cytosol] + Indole [cytosol]
   Genes: WP_054178995.1

268. Lactose transport via proton aniport (periplasm)
   Lactose [cytosol] + H+ [periplasm] -> H+ [cytosol] + Lactose [periplasm]
   Genes: WP_054178346.1 or WP_054179212.1 or WP_054180135.1

269. Lactose transport via proton symport (periplasm)
   H+ [periplasm] + Lactose [periplasm] <-> H+ [cytosol] + Lactose [cytosol]
   Genes: WP_054179324.1

270. Melibiose transport in via symport (periplasm)
   H+ [periplasm] + Melibiose [periplasm] -> H+ [cytosol] + Melibiose [cytosol]
   Genes: WP_054180668.1 or WP_054180910.1

271. Melibiose transport in via antiport (periplasm)
   Melibiose [cytosol] + H+ [periplasm] -> H+ [cytosol] + Melibiose [periplasm]
   Genes: WP_054180135.1

272. Spermidine transport via ABC system (periplasm), EC 3.6.3.31
   ATP [cytosol] + H2O [cytosol] + Spermidine [periplasm] -> ADP [cytosol] + H+ [cytosol] + Phosphate [cytosol] + Spermidine [cytosol]
   Genes: (WP_054178650.1 and WP_054178651.1 and WP_054178652.1 and WP_072170946.1) or (WP_054180083.1 and WP_054180084.1 and WP_054180085.1 and WP_054180086.1) or (WP_054180083.1 and WP_054180085.1 and WP_054180086.1 and WP_054180338.1)

273. Spermidine transport out via proton antiport (periplasm)
   Spermidine [cytosol] + H+ [periplasm] -> H+ [cytosol] + Spermidine [periplasm]
   Genes: WP_054180160.1 and WP_054180161.1

274. L-threonine transport via ABC system (periplasm)
   ATP [cytosol] + H2O [cytosol] + L-Threonine [periplasm] -> ADP [cytosol] + H+ [cytosol] + Phosphate [cytosol] + L-Threonine [cytosol]
   Genes: WP_038158878.1 and WP_054177915.1 and WP_054177916.1 and WP_054177917.1 and WP_054177920.1

275. L-threonine efflux transport via proton antiport (periplasm)
   L-Threonine [cytosol] + H+ [periplasm] -> H+ [cytosol] + L-Threonine [periplasm]
   Genes: WP_054180004.1 or WP_054181012.1

276. L-threonine reversible transport via proton symport (periplasm)
   H+ [periplasm] + L-Threonine [periplasm] <-> H+ [cytosol] + L-Threonine [cytosol]
   Genes: WP_054178197.1

277. L-threonine  via sodium symport (periplasm)
   Sodium [periplasm] + L-Threonine [periplasm] -> Sodium [cytosol] + L-Threonine [cytosol]
   Genes: WP_054178219.1

Subsystem: Transport, Inner Membrane